# Cellular respiration > oxidative phosphorylation > NADH dehydrogenase complex > module N (electron input)

Organism: Micromonas commoda
Source: MapMan bin assignment (PLAZA 5.0)

Cellular respiration > oxidative phosphorylation > NADH dehydrogenase complex > module N (electron input) > component NQO1 (1):
- MCO16G634

Cellular respiration > oxidative phosphorylation > NADH dehydrogenase complex > module N (electron input) > component NQO2 (1):
- MCO04G209

Cellular respiration > oxidative phosphorylation > NADH dehydrogenase complex > module N (electron input) > component NQO3 (1):
MCO08G340

Identifier: 2.4.1.1
Parent bin: Cellular respiration > oxidative phosphorylation > NADH dehydrogenase complex
Child terms with annotated genes: Cellular respiration > oxidative phosphorylation > NADH dehydrogenase complex > module N (electron input) > component NQO1 (1); Cellular respiration > oxidative phosphorylation > NADH dehydrogenase complex > module N (electron input) > component NQO2 (1); Cellular respiration > oxidative phosphorylation > NADH dehydrogenase complex > module N (electron input) > component NQO3 (1)
